Pathway: Phenylalanine metabolism - Draconibacterium halophilum
KEGG pathway drc00360
Organism: Draconibacterium halophilum (Prokaryotes > Bacteria > Bacteroidota > Draconibacterium)
Derived from the reference map by orthology, which does not show that the pathway is active here.
Only part of this genome's gene assignments is listed here.
Class: Metabolism > Amino acid metabolism

Reactions
- Phenylpyruvate <=> L-Phenylalanine. L-Phenylalanine + 2-Oxoglutarate <=> Phenylpyruvate + L-Glutamate (R00694, EC 2.6.1.1, 2.6.1.9). Catalysed by aspartate aminotransferase: G0Q07_03895; histidinol-phosphate aminotransferase: hisC (G0Q07_08910).
- D-Phenylalanine <=> Phenylpyruvate. D-Phenylalanine + 2-Oxoglutarate <=> Phenylpyruvate + D-Glutamate (R01582, EC 2.6.1.21). Catalysed by D-alanine transaminase: dat (G0Q07_11625).
